Organism: Cardamine hirsuta
Source: MapMan bin assignment (PLAZA 5.0)

Genes assigned to this bin (11):
CARHR003330, CARHR003800, CARHR026960, CARHR050540, CARHR099350, CARHR110980, CARHR127470, CARHR196740, CARHR228480, CARHR236340, CARHR252630

MapMan bin: Multi-process regulation > Rop-GTPase regulatory system > ROP GTPase effector activities > GTPase effector (RIC)
Identifier: 27.4.5.2
Parent bin: Multi-process regulation > Rop-GTPase regulatory system > ROP GTPase effector activities
